Sulfur relay system - Isoptericola dokdonensis
KEGG pathway ido04122
Organism: Isoptericola dokdonensis (Prokaryotes > Bacteria > Actinomycetota > Isoptericola)
Genes are placed on KEGG's reference pathway by orthology. The organism may not use every step.
Class: Genetic Information Processing > Folding, sorting and degradation

Ubiquitin and ubiquitin-like proteins (Ubls) are signalling messengers that control many cellular functions, such as cell proliferation, apoptosis, and DNA repair. It is suggested that Ub-protein modification evolved from prokaryotic sulfurtransfer systems. Molybdenum cofactor (Moco) and thiamin are sulfur-containing cofactors whose biosynthesis includes a key sulfur transfer step that uses unique sulfur carrier proteins, MoaD and ThiS. Ubiquitin, MoaD, and ThiS are all structurally related proteins whose C-termini are activated through adenylation by homologous E1-like enzymes. s2T biosynthesis may share similar chemistry with Moco and thiamin synthesis. In Saccharomyces cerevisiae, Urm1 and Uba4 function as part of a ubl protein conjugation system, though they have sequence homology to bacterial sulfur-transfer enzymes and the ability to function in sulfur transfer.

Interactions and regulation (reference wiring, genes placed by orthology)
* iscS/nifS activates sseA_1/sseA_2.
* iscS/nifS activates tusA.
* I598_3483 [moaD] binds moeZ.
* iscS/nifS activates moeZ.

Genes
* iscS (I598_0015): Cysteine desulfurase [K04487; EC 2.8.1.7]
* nifS (I598_0375): Cysteine desulfurase [K04487; EC 2.8.1.7]
* sseA_1 (I598_1405): Putative thiosulfate sulfurtransferase SseA [K01011; EC 2.8.1.1, 2.8.1.2]
* sseA_2 (I598_1585): 3-mercaptopyruvate sulfurtransferase [K01011; EC 2.8.1.1, 2.8.1.2]
* tusA (I598_0374): Sulfurtransferase TusA [K04085; EC 2.8.1.-]
* mnmA (I598_0016): tRNA-specific 2-thiouridylase MnmA [K00566; EC 2.8.1.13]
* moaA (I598_3484): Cyclic pyranopterin monophosphate synthase [K03639; EC 4.1.99.22]
* I598_3483: ThiS family protein [K03636]
* moeZ (I598_1544): putative adenylyltransferase/sulfurtransferase MoeZ [K21147; EC 2.7.7.80, 2.7.7.-, 2.8.1.11, 2.8.1.-]
* moaC2 (I598_0011): Cyclic pyranopterin monophosphate synthase accessory protein 2 [K03637; EC 4.6.1.17]
* I598_1542: sulfur carrier protein ThiS [K03154]
